A KEGG organism pathway
Organism: Chiloscyllium punctatum (brownbanded bambooshark) (Eukaryotes > Animals > other Vertebrates > Cartilaginous fishes)
The steps and any description are KEGG's general ones. This genome's genes are matched to them by orthology.

## Reaction sequence 1
Step 1: Acyl-CoA + Acetyl-CoA => 3-Oxoacyl-CoA. Acyl-CoA + Acetyl-CoA <=> CoA + 3-Oxoacyl-CoA (R00391, EC 2.3.1.16). Catalysed by acetyl-CoA acyltransferase 2: acaa2 (140479990); acetyl-CoA acyltransferase: hadhb (140467202).
Step 2: 3-Oxoacyl-CoA <=> (3S)-3-Hydroxyacyl-CoA. (3S)-3-Hydroxyacyl-CoA + NAD+ <=> 3-Oxoacyl-CoA + NADH + H+ (R01778, EC 1.1.1.211, 1.1.1.35). Catalysed by 3-hydroxyacyl-CoA dehydrogenase: hadh (140485609); enoyl-CoA hydratase / long-chain 3-hydroxyacyl-CoA dehydrogenase: 140467200.
Step 3: (3S)-3-Hydroxyacyl-CoA <=> trans-2,3-Dehydroacyl-CoA. (3S)-3-Hydroxyacyl-CoA <=> trans-2,3-Dehydroacyl-CoA + H2O (R02685, EC 4.2.1.17). Catalysed by enoyl-CoA hydratase: echs1 (140484655); enoyl-CoA hydratase / long-chain 3-hydroxyacyl-CoA dehydrogenase: 140467200.
Step 4: trans-2,3-Dehydroacyl-CoA => Acyl-CoA. Acyl-CoA + NADP+ <=> trans-2,3-Dehydroacyl-CoA + NADPH + H+ (R07162, EC 1.3.1.38). Catalysed by mitochondrial enoyl-[acyl-carrier protein] reductase / trans-2-enoyl-CoA reductase: mecr (140453411).
Step 5: From the substrate of step 1: Butanoyl-CoA + Acetyl-CoA => 3-Oxohexanoyl-CoA. Acetyl-CoA + Butanoyl-CoA <=> CoA + 3-Oxohexanoyl-CoA (R01177, EC 2.3.1.16). Catalysed by acetyl-CoA acyltransferase 2: acaa2; acetyl-CoA acyltransferase: hadhb.
Step 6: 3-Oxohexanoyl-CoA <=> (S)-Hydroxyhexanoyl-CoA. (S)-Hydroxyhexanoyl-CoA + NAD+ <=> 3-Oxohexanoyl-CoA + NADH + H+ (R04748, EC 1.1.1.211, 1.1.1.35). Catalysed by 3-hydroxyacyl-CoA dehydrogenase: hadh; enoyl-CoA hydratase / long-chain 3-hydroxyacyl-CoA dehydrogenase: 140467200.
Step 7: (S)-Hydroxyhexanoyl-CoA <=> trans-Hex-2-enoyl-CoA. (S)-Hydroxyhexanoyl-CoA <=> trans-Hex-2-enoyl-CoA + H2O (R04749, EC 4.2.1.17). Catalysed by enoyl-CoA hydratase: echs1; enoyl-CoA hydratase / long-chain 3-hydroxyacyl-CoA dehydrogenase: 140467200.
Step 8: trans-Hex-2-enoyl-CoA => Hexanoyl-CoA. trans-Hex-2-enoyl-CoA + NADPH + H+ <=> Hexanoyl-CoA + NADP+ (R06985, EC 1.3.1.38). Catalysed by mitochondrial enoyl-[acyl-carrier protein] reductase / trans-2-enoyl-CoA reductase: mecr.
Step 9: Hexanoyl-CoA + Acetyl-CoA => 3-Oxooctanoyl-CoA. Hexanoyl-CoA + Acetyl-CoA <=> CoA + 3-Oxooctanoyl-CoA (R04747, EC 2.3.1.16). Catalysed by acetyl-CoA acyltransferase 2: acaa2; acetyl-CoA acyltransferase: hadhb.
Step 10: 3-Oxooctanoyl-CoA <=> (S)-3-Hydroxyoctanoyl-CoA. (S)-3-Hydroxyoctanoyl-CoA + NAD+ <=> 3-Oxooctanoyl-CoA + NADH + H+ (R04745, EC 1.1.1.211, 1.1.1.35). Catalysed by 3-hydroxyacyl-CoA dehydrogenase: hadh; enoyl-CoA hydratase / long-chain 3-hydroxyacyl-CoA dehydrogenase: 140467200.
Step 11: (S)-3-Hydroxyoctanoyl-CoA <=> trans-Oct-2-enoyl-CoA. (S)-3-Hydroxyoctanoyl-CoA <=> trans-Oct-2-enoyl-CoA + H2O (R04746, EC 4.2.1.17). Catalysed by enoyl-CoA hydratase: echs1; enoyl-CoA hydratase / long-chain 3-hydroxyacyl-CoA dehydrogenase: 140467200.
Step 12: trans-Oct-2-enoyl-CoA => Octanoyl-CoA. Octanoyl-CoA + NADP+ <=> trans-Oct-2-enoyl-CoA + NADPH + H+ (R03776, EC 1.3.1.38). Catalysed by mitochondrial enoyl-[acyl-carrier protein] reductase / trans-2-enoyl-CoA reductase: mecr.
Step 13: Octanoyl-CoA + Acetyl-CoA => 3-Oxodecanoyl-CoA. Octanoyl-CoA + Acetyl-CoA <=> CoA + 3-Oxodecanoyl-CoA (R03778, EC 2.3.1.16). Catalysed by acetyl-CoA acyltransferase 2: acaa2; acetyl-CoA acyltransferase: hadhb.
Step 14: 3-Oxodecanoyl-CoA <=> (S)-Hydroxydecanoyl-CoA. (S)-Hydroxydecanoyl-CoA + NAD+ <=> 3-Oxodecanoyl-CoA + NADH + H+ (R04743, EC 1.1.1.211, 1.1.1.35). Catalysed by 3-hydroxyacyl-CoA dehydrogenase: hadh; enoyl-CoA hydratase / long-chain 3-hydroxyacyl-CoA dehydrogenase: 140467200.
Step 15: (S)-Hydroxydecanoyl-CoA <=> trans-Dec-2-enoyl-CoA. (S)-Hydroxydecanoyl-CoA <=> trans-Dec-2-enoyl-CoA + H2O (R04744, EC 4.2.1.17). Catalysed by enoyl-CoA hydratase: echs1; enoyl-CoA hydratase / long-chain 3-hydroxyacyl-CoA dehydrogenase: 140467200.
Step 16: trans-Dec-2-enoyl-CoA => Decanoyl-CoA. Decanoyl-CoA + NADP+ <=> trans-Dec-2-enoyl-CoA + NADPH + H+ (R04753, EC 1.3.1.38). Catalysed by mitochondrial enoyl-[acyl-carrier protein] reductase / trans-2-enoyl-CoA reductase: mecr.
Step 17: Decanoyl-CoA + Acetyl-CoA => 3-Oxododecanoyl-CoA. Decanoyl-CoA + Acetyl-CoA <=> CoA + 3-Oxododecanoyl-CoA (R04742, EC 2.3.1.16). Catalysed by acetyl-CoA acyltransferase 2: acaa2; acetyl-CoA acyltransferase: hadhb.
Step 18: 3-Oxododecanoyl-CoA <=> (S)-3-Hydroxydodecanoyl-CoA. (S)-3-Hydroxydodecanoyl-CoA + NAD+ <=> 3-Oxododecanoyl-CoA + NADH + H+ (R04741, EC 1.1.1.211, 1.1.1.35). Catalysed by 3-hydroxyacyl-CoA dehydrogenase: hadh; enoyl-CoA hydratase / long-chain 3-hydroxyacyl-CoA dehydrogenase: 140467200.
Step 19: (S)-3-Hydroxydodecanoyl-CoA <=> 2-trans-Dodecenoyl-CoA. (S)-3-Hydroxydodecanoyl-CoA <=> 2-trans-Dodecenoyl-CoA + H2O (R04170, EC 4.2.1.17). Catalysed by enoyl-CoA hydratase: echs1; enoyl-CoA hydratase / long-chain 3-hydroxyacyl-CoA dehydrogenase: 140467200.
Step 20: 2-trans-Dodecenoyl-CoA => Lauroyl-CoA. Lauroyl-CoA + NADP+ <=> 2-trans-Dodecenoyl-CoA + NADPH + H+ (R03856, EC 1.3.1.38). Catalysed by mitochondrial enoyl-[acyl-carrier protein] reductase / trans-2-enoyl-CoA reductase: mecr.
Step 21: Lauroyl-CoA + Acetyl-CoA => 3-Oxotetradecanoyl-CoA. Lauroyl-CoA + Acetyl-CoA <=> CoA + 3-Oxotetradecanoyl-CoA (R03858, EC 2.3.1.16). Catalysed by acetyl-CoA acyltransferase 2: acaa2; acetyl-CoA acyltransferase: hadhb.
Step 22: 3-Oxotetradecanoyl-CoA <=> (S)-3-Hydroxytetradecanoyl-CoA. (S)-3-Hydroxytetradecanoyl-CoA + NAD+ <=> 3-Oxotetradecanoyl-CoA + NADH (R04739, EC 1.1.1.211, 1.1.1.35). Catalysed by 3-hydroxyacyl-CoA dehydrogenase: hadh; enoyl-CoA hydratase / long-chain 3-hydroxyacyl-CoA dehydrogenase: 140467200.
Step 23: (S)-3-Hydroxytetradecanoyl-CoA <=> trans-Tetradec-2-enoyl-CoA. (S)-3-Hydroxytetradecanoyl-CoA <=> trans-Tetradec-2-enoyl-CoA + H2O (R04740, EC 4.2.1.17). Catalysed by enoyl-CoA hydratase: echs1; enoyl-CoA hydratase / long-chain 3-hydroxyacyl-CoA dehydrogenase: 140467200.
Step 24: trans-Tetradec-2-enoyl-CoA => Tetradecanoyl-CoA. Tetradecanoyl-CoA + NADP+ <=> trans-Tetradec-2-enoyl-CoA + NADPH + H+ (R03989, EC 1.3.1.38). Catalysed by mitochondrial enoyl-[acyl-carrier protein] reductase / trans-2-enoyl-CoA reductase: mecr.
Step 25: Tetradecanoyl-CoA + Acetyl-CoA => 3-Oxopalmitoyl-CoA. Tetradecanoyl-CoA + Acetyl-CoA <=> CoA + 3-Oxopalmitoyl-CoA (R03991, EC 2.3.1.16). Catalysed by acetyl-CoA acyltransferase 2: acaa2; acetyl-CoA acyltransferase: hadhb.
Step 26: 3-Oxopalmitoyl-CoA <=> (S)-3-Hydroxyhexadecanoyl-CoA. (S)-3-Hydroxyhexadecanoyl-CoA + NAD+ <=> 3-Oxopalmitoyl-CoA + NADH + H+ (R04737, EC 1.1.1.211, 1.1.1.35). Catalysed by 3-hydroxyacyl-CoA dehydrogenase: hadh; enoyl-CoA hydratase / long-chain 3-hydroxyacyl-CoA dehydrogenase: 140467200.
Step 27: (S)-3-Hydroxyhexadecanoyl-CoA <=> trans-Hexadec-2-enoyl-CoA. (S)-3-Hydroxyhexadecanoyl-CoA <=> trans-Hexadec-2-enoyl-CoA + H2O (R04738, EC 4.2.1.17). Catalysed by enoyl-CoA hydratase: echs1; enoyl-CoA hydratase / long-chain 3-hydroxyacyl-CoA dehydrogenase: 140467200.
Step 28: trans-Hexadec-2-enoyl-CoA => Palmitoyl-CoA. Palmitoyl-CoA + NADP+ <=> trans-Hexadec-2-enoyl-CoA + NADPH + H+ (R01278, EC 1.3.1.38). Catalysed by mitochondrial enoyl-[acyl-carrier protein] reductase / trans-2-enoyl-CoA reductase: mecr.

## Further reactions
- Palmitoyl-CoA => Hexadecanoic acid. Palmitoyl-CoA + H2O <=> CoA + Hexadecanoic acid (R01274, EC 3.1.2.2, 3.1.2.22). Catalysed by acyl-coenzyme A thioesterase 1/2/4: 140476479; palmitoyl-protein thioesterase: ppt1 (140453598), 140453599, ppt2b (140455274); acyl-coenzyme A thioesterase 7: acot7 (140486964).
- Malonyl-CoA + Very-long-chain acyl-CoA => Very-long-chain 3-oxoacyl-CoA. Very-long-chain acyl-CoA + Malonyl-CoA <=> Very-long-chain 3-oxoacyl-CoA + CO2 + CoA (R10825, EC 2.3.1.199). Catalysed by elongation of very long chain fatty acids protein 6: elovl6 (140483796), 140484690; elongation of very long chain fatty acids protein 5: elovl5 (140464829); elongation of very long chain fatty acids protein 4: elovl4a (140458751), elovl8b (140479970), 140484682; elongation of very long chain fatty acids protein 7: elovl7a (140477359).
- Very-long-chain 3-oxoacyl-CoA => Very-long-chain (3R)-3-hydroxyacyl-CoA. Very-long-chain (3R)-3-hydroxyacyl-CoA + NADP+ <=> Very-long-chain 3-oxoacyl-CoA + NADPH + H+ (R10826, EC 1.1.1.330). Catalysed by 17beta-estradiol 17-dehydrogenase / very-long-chain 3-oxoacyl-CoA reductase: hsd20b2 (140492612), hsd17b12a (140493792).
- Very-long-chain (3R)-3-hydroxyacyl-CoA => Very-long-chain trans-2,3-dehydroacyl-CoA. Very-long-chain (3R)-3-hydroxyacyl-CoA <=> Very-long-chain trans-2,3-dehydroacyl-CoA + H2O (R10827, EC 4.2.1.134). Catalysed by very-long-chain (3R)-3-hydroxyacyl-CoA dehydratase: hacd3 (140469109), hacd1 (140480688), hacd2 (140482430), hacd4 (140491835).
- Very-long-chain trans-2,3-dehydroacyl-CoA => Long-chain acyl-CoA. Very-long-chain acyl-CoA + NADP+ <=> Very-long-chain trans-2,3-dehydroacyl-CoA + NADPH + H+ (R10828, EC 1.3.1.93). Catalysed by very-long-chain enoyl-CoA reductase: tecrb (140467971), 140480058.
- Long-chain acyl-CoA => Long-chain fatty acid. Long-chain acyl-CoA + H2O <=> Long-chain fatty acid + CoA (R09450, EC 3.1.2.2). Catalysed by acyl-coenzyme A thioesterase 1/2/4: 140476479; acyl-coenzyme A thioesterase 7: acot7; acyl-coenzyme A thioesterase MBLAC2: mblac2 (140484304).

This pathway is Fatty acid elongation - Chiloscyllium punctatum (brownbanded bambooshark).
KEGG pathway cpun00062
Class: Metabolism > Lipid metabolism

## Modules complete in this genome
- Fatty acid elongation in endoplasmic reticulum (M00415)
- Fatty acid elongation in mitochondria (M00085)
